A KEGG organism pathway
Organism: Phycodurus eques (leafy seadragon) (Eukaryotes > Animals > Fishes > other Teleostei)
Projected from a reference pathway through KEGG orthologs, so not all of it need apply to this organism.

## Reactions
2-trans,6-trans-Farnesal => Farnesoic acid. 2-trans,6-trans-Farnesal + NAD+ + H2O <=> Farnesoic acid + NADH + H+ (R08146, EC 1.2.1.3). Catalysed by aldehyde dehydrogenase (NAD+): 133401125, 133405284, aldh16a1 (133415325), aldh3a2b (133415861).
Cholesterol => 7-Dehydrocholesterol. Cholesterol + Oxygen + NADH + H+ <=> 7-Dehydrocholesterol + NAD+ + 2 H2O (R11007, EC 1.14.19.21). Catalysed by cholesterol 7-desaturase: zgc:92275 (133414054).
Cholesterol => 7-Dehydrocholesterol. Cholesterol + Oxygen + NADPH + H+ <=> 7-Dehydrocholesterol + NADP+ + 2 H2O (R11008, EC 1.14.19.21). Catalysed by cholesterol 7-desaturase: zgc:92275.

Name of this pathway: Insect hormone biosynthesis - Phycodurus eques (leafy seadragon)
KEGG pathway pee00981
Class: Metabolism > Metabolism of terpenoids and polyketides
